Pathway: Peroxisome - Corynebacterium riegelii
KEGG pathway crie04146
Organism: Corynebacterium riegelii (Prokaryotes > Bacteria > Actinomycetota > Corynebacterium)
Projected from a reference pathway through KEGG orthologs, so not all of it need apply to this organism.
Only part of this genome's gene assignments is listed here.
Class: Cellular Processes > Transport and catabolism

## Genes
  AK829_07460: isocitrate dehydrogenase [K00031; EC 1.1.1.42]
  AK829_00645: long-chain fatty acid--CoA ligase [K01897; EC 6.2.1.3]
  AK829_08790: long-chain fatty acid--CoA ligase [K01897; EC 6.2.1.3]
  AK829_08795: long-chain fatty acid--CoA ligase [K01897; EC 6.2.1.3]
  AK829_06985: hypothetical protein [K03426; EC 3.6.1.22]
  AK829_09170: catalase [K03781; EC 1.11.1.6]
  AK829_10615: superoxide dismutase [K04564; EC 1.15.1.1]
